Organism: Lonicera japonica
Source: MapMan bin assignment (PLAZA 5.0)

Genes assigned to this bin (3):
- Lj9A642T48
- Lj7C575G6
- Lj9A642G52

MapMan bin: Vesicle trafficking > ER export trafficking > Coat protein II (COPII) coatomer machinery > coat protein complex > scaffolding component Sec31
Identifier: 22.1.1.1.2
Parent bin: Vesicle trafficking > ER export trafficking > Coat protein II (COPII) coatomer machinery > coat protein complex
